One subsystem of AGORA2 Bacteroides fragilis str 3986 T B 9, a genome-scale metabolic model of Bacteroides fragilis str 3986 T B 9, version 2.01: 7 reactions and 6 genes.

1. arabinotriose arabinosidase, periplasmatic
   Arabinotriose + 2 H2O => 3 L-arabinose  (periplasm)

2. Arabinoxylan degradation, gut microbiota specific, periplasmatic
   Arabinoxylan + 53 H2O => 18 L-arabinose + 3 D-Galactose + 3 D-glucose + 30 aldehydo-D-xylose  (periplasm)

3. a-galactosidase (melibiose), EC 3.2.1.22
   H2O + Melibiose => D-Galactose + D-glucose  (cytosol)
   Genes: M083_RS09330 or M083_RS19995 or M083_RS18895 or M083_RS19970 or M083_RS02785 or M083_RS14860

4. a-galactosidase (stachyose), EC 3.2.1.22
   H2O + Stachyose <=> D-Galactose + Raffinose  (cytosol)
   Genes: M083_RS02785 or M083_RS14860 or M083_RS19970 or M083_RS19995 or M083_RS09330 or M083_RS18895

5. Raffinose galactohydrolase, EC 3.2.1.22
   H2O + Raffinose => D-Galactose + Sucrose  (cytosol)
   Genes: M083_RS19970 or M083_RS14860 or M083_RS02785 or M083_RS18895 or M083_RS09330 or M083_RS19995

6. sucrose hydrolyzing enzyme, EC 3.2.1.26
   H2O + Sucrose => D-Fructose + D-glucose  (cytosol)

7. Xylotetraose degradation
   4 H2O + Xylooligosaccharide, xylotetraose => 4 aldehydo-D-xylose  (cytosol)

Genes: M083_RS09330, M083_RS19995, M083_RS18895, M083_RS19970, M083_RS02785, M083_RS14860

Subsystem: Plant polysaccharide degradation